RNA processing > pre-mRNA splicing > U2-type-intron-specific major spliceosome > U2 small nuclear ribonucleoprotein particle (snRNP) > pre-mRNA splicing factor (SPF31)
Erigeron canadensis, MapMan bin assignment (PLAZA 5.0)

Identifier: 16.2.1.2.7
Parent bin: RNA processing > pre-mRNA splicing > U2-type-intron-specific major spliceosome > U2 small nuclear ribonucleoprotein particle (snRNP)

Genes assigned to this bin (1):
- ECA240G4521
